Path2Models BMID000000141261: Riboflavin metabolism
Organism: Drosophila grimshawi
4 reactions and 6 genes.
The model assigns no subsystems; reactions are grouped by the KEGG pathway of their KEGG reaction, so a group may be only a fragment of its pathway. Arrows are two-way because the pipeline did not curate directions.

reaction | equation | compartment | EC | gene rule | PMID
ATP:FMN adenylyltransferase | H(+) + ATP + flavin mononucleotide <=> diphosphate(3-) + FAD | intracellular | 2.7.7.2 | Flad1 | -
riboflavin-5-phosphate phosphohydrolase (acid optimum) | H2O + flavin mononucleotide <=> riboflavin + phosphate | intracellular | 3.1.3.-, 3.1.3.2 | LOC6569898 or LOC6569897 or LOC6568630 or Acph-1 | -
ATP:riboflavin 5'-phosphotransferase | H(+) + flavin mononucleotide + ADP <=> riboflavin + ATP | intracellular | 2.7.1.26 | Rfk | -
CTP:riboflavin 5'-phosphotransferase | H(+) + CDP + flavin mononucleotide <=> riboflavin + CTP(3-) | intracellular | 2.7.1.161 | Rfk | -

Genes: Flad1, LOC6569898, LOC6569897, LOC6568630, Acph-1, Rfk